Fatty Acid Degradation in Deinococcus phoenicis 1P10ME
Subsystem of EMBL GEMs Deinococcus phoenicis 1P10ME, a genome-scale metabolic model of Deinococcus phoenicis 1P10ME. It holds 3 reactions and 5 genes.
The model file names no subsystems; reactions are grouped by the subsystem or pathway that their identifiers have in BiGG, VMH, KEGG or MetaCyc, so a group may be only a fragment of its pathway.

- Crotonoyl-CoA + H+ + NADH -> Butanoyl-CoA + NAD+ in the cytosol. Acyl-CoA dehydrogenase (butanoyl-CoA) (EC 1.3.99.2), encoded by WP_034355821.1 or WP_034357875.1 or WP_051517029.1.
- H+ + Trans-Hex-2-enoyl-CoA + NADH -> Hexanoyl-CoA (n-C6:0CoA) + NAD+ in the cytosol. Acyl-CoA dehydrogenase (hexanoyl-CoA) (EC 1.3.1.44), encoded by WP_034357875.1 or WP_051517029.1.
- ATP + CoA + Tetradecanoate (n-C14:0) -> AMP + Diphosphate + Tetradecanoyl-CoA (n-C14:0CoA) in the cytosol. Fatty acid  CoA ligase  tetradecanoate, encoded by WP_034352849.1 or WP_034358175.1.

Genes: WP_034355821.1, WP_034357875.1, WP_051517029.1, WP_034352849.1, WP_034358175.1